Organism: Centropus unirufus. Proteins placed by automatic annotation (unreviewed entries).

Other members. Genes: Pisd (CENUNI_R12376, A0A7K4ZWU2), Pcyt2 (CENUNI_R00696, A0A7K4ZWY2)

Pathway: phosphatidylethanolamine biosynthesis (phospholipid metabolism) in Centropus unirufus.
